EMBL GEMs Simiduia agarivorans SA1 DSM 21679: Glycine, serine, alanine, and threonine metabolism
Organism: Simiduia agarivorans SA1 DSM 21679
4 reactions and 4 genes.
The model file names no subsystems; reactions are grouped by the subsystem or pathway that their identifiers have in BiGG, VMH, KEGG or MetaCyc, so a group may be only a fragment of its pathway.

reaction | equation | compartment | EC | gene rule | PMID
Glycine C acetyltransferase  irreversible | L-2-Amino-3-oxobutanoate + CoA -> Acetyl-CoA + Glycine | cytosol | 2.3.1.37 | WP_015046682.1 | -
HSDx | L-Homoserine + NAD+ <-> L-Aspartate 4-semialdehyde + H+ + NADH | cytosol | 1.1.1.3 | WP_015046073.1 | -
L-allo-Threonine Aldolase | L-Allo-threonine -> Acetaldehyde + Glycine | cytosol | 4.1.2.5 | WP_015047485.1 or WP_015049145.1 | -
Threonine aldolase | L-Threonine -> Acetaldehyde + Glycine | cytosol | 4.1.2.5 | WP_015047485.1 or WP_015049145.1 | -

Genes: WP_015046682.1, WP_015046073.1, WP_015047485.1, WP_015049145.1